Organism: Pararobbsia silviterrae. Proteins placed by automatic annotation (unreviewed entries).

Sub-pathway: (S)-3-hydroxy-3-methylglutaryl-CoA from (R)-mevalonate
Step 1 of 1: hydroxymethylglutaryl-CoA reductase (EC 1.1.1.88). Genes: D7S86_23780 (A0A494XBZ5)
  (R)-mevalonate + 2 NAD(+) + CoA = (3S)-3-hydroxy-3-methylglutaryl-CoA + 2 NADH + 2 H(+) [RHEA:14833]

Pathway: (R)-mevalonate degradation (metabolic intermediate metabolism) in Pararobbsia silviterrae.
